Amino acid metabolism > biosynthesis > aspartate family > aspartate-derived amino acids > isoleucine > acetolactate synthase complex
Chenopodium quinoa, MapMan bin assignment (PLAZA 5.0)

Identifier: 4.1.2.2.8.3
Parent bin: Amino acid metabolism > biosynthesis > aspartate family > aspartate-derived amino acids > isoleucine
Child terms with annotated genes: Amino acid metabolism > biosynthesis > aspartate family > aspartate-derived amino acids > isoleucine > acetolactate synthase complex > catalytic subunit (4); Amino acid metabolism > biosynthesis > aspartate family > aspartate-derived amino acids > isoleucine > acetolactate synthase complex > regulatory subunit (4)

Amino acid metabolism > biosynthesis > aspartate family > aspartate-derived amino acids > isoleucine > acetolactate synthase complex > catalytic subunit (4):
- AUR62003521
- AUR62017833
- AUR62029606
- AUR62034831

Amino acid metabolism > biosynthesis > aspartate family > aspartate-derived amino acids > isoleucine > acetolactate synthase complex > regulatory subunit (4):
- LOC110701040 (acetolactate synthase small subunit 1, chloroplastic-like)
- LOC110717632 (acetolactate synthase small subunit 2, chloroplastic-like)
- LOC110736370 (acetolactate synthase small subunit 1, chloroplastic-like)
- LOC110738678 (acetolactate synthase small subunit 1, chloroplastic-like)
